Nucleotide interconversion in Klebsiella oxytoca MGH88
Subsystem of AGORA2 Klebsiella oxytoca MGH88, a genome-scale metabolic model of Klebsiella oxytoca MGH88, version 2.01. It holds 69 reactions and 49 genes.
Reactions are grouped by the subsystem they have in other AGORA2 strains.

- 2,3-cyclic UMP(1-) + H2O → 3-UMP(2-) + H+ in the cytoplasm. 2,3-Cyclic UMP 3-nucleotidohydrolase (EC 3.1.4.16), encoded by Klebsiella_oxytoca_MGH88__.RAST.CDS.2229.
- 2,3-Cyclic CMP + H2O → 3-cmp + H+ in the cytoplasm. 2,3-Cyclic CMP 3-nucleotidohydrolase (EC 3.1.4.16), encoded by Klebsiella_oxytoca_MGH88__.RAST.CDS.2229.
- 2,3-Cyclic AMP + H2O → 3-AMP(2-) + H+ in the cytoplasm. 2,3-Cyclic AMP 3-nucleotidohydrolase (EC 3.1.4.16), encoded by Klebsiella_oxytoca_MGH88__.RAST.CDS.2229.
- 2,3-Cyclic GMP + H2O → 3-GMP + H+ in the cytoplasm. 2,3-Cyclic GMP 3-nucleotidohydrolase (EC 3.1.4.16), encoded by Klebsiella_oxytoca_MGH88__.RAST.CDS.2229.
- AMP + ATP ⇌ 2 ADP in the cytoplasm. Adenylate Kinase (EC 2.7.4.3), encoded by Klebsiella_oxytoca_MGH88__.RAST.CDS.3095.
- ATP → 3,5-cyclic AMP(1-) + Diphosphate in the cytoplasm. Adenylate Cyclase (EC 4.6.1.1), encoded by Klebsiella_oxytoca_MGH88__.RAST.CDS.1031 or Klebsiella_oxytoca_MGH88__.RAST.CDS.1932 or Klebsiella_oxytoca_MGH88__.RAST.CDS.1031 or Klebsiella_oxytoca_MGH88__.RAST.CDS.1932.
- ADPribose + H2O → AMP + 2 H+ + alpha-D-Ribose 5-phosphate in the cytoplasm. ADPribose Diphosphatase (EC 3.6.1.13), encoded by Klebsiella_oxytoca_MGH88__.RAST.CDS.1645 or Klebsiella_oxytoca_MGH88__.RAST.CDS.1019.
- AMP + H2O → Adenine + alpha-D-Ribose 5-phosphate in the cytoplasm. AMP nucleosidase (EC 3.2.2.4), encoded by Klebsiella_oxytoca_MGH88__.RAST.CDS.5338.
- Adenine + H2O + H+ → Hypoxanthine + Ammonium in the cytoplasm. adenine deaminase (EC 3.5.4.2), encoded by Klebsiella_oxytoca_MGH88__.RAST.CDS.5501.
- H2O + Hypoxanthine + NAD+ → H+ + NADH + Xanthine in the cytoplasm. hypoxanthine dehydrogenase (EC 1.17.1.4), encoded by Klebsiella_oxytoca_MGH88__.RAST.CDS.5136 or Klebsiella_oxytoca_MGH88__.RAST.CDS.5135.
- phosphate + xanthosine ⇌ alpha-D-Ribose 1-phosphate + Xanthine in the cytoplasm. Purine-Nucleoside Phosphorylase (Xanthosine) (EC 2.4.2.-, 2.4.2.1), encoded by Klebsiella_oxytoca_MGH88__.RAST.CDS.2500 or Klebsiella_oxytoca_MGH88__.RAST.CDS.3146 or Klebsiella_oxytoca_MGH88__.RAST.CDS.4049 or Klebsiella_oxytoca_MGH88__.RAST.CDS.152.
- Adenosine + phosphate ⇌ Adenine + alpha-D-Ribose 1-phosphate in the cytoplasm. Purine-Nucleoside Phosphorylase (Adenosine) (EC 2.4.2.1), encoded by Klebsiella_oxytoca_MGH88__.RAST.CDS.2500 or Klebsiella_oxytoca_MGH88__.RAST.CDS.4049 or Klebsiella_oxytoca_MGH88__.RAST.CDS.3146 or Klebsiella_oxytoca_MGH88__.RAST.CDS.152.
- P(1),P(4)-bis(5-adenosyl) tetraphosphate(4-) + H2O → 2 ADP + 2 H+ in the cytoplasm. Ap4A hydrolase (EC 3.6.1.41), encoded by Klebsiella_oxytoca_MGH88__.RAST.CDS.2586.
- H2O + adenosine 3,5-bismonophosphate(4-) → AMP + phosphate in the cytoplasm. 3, 5-Bisphosphate Nucleotidase (EC 3.1.3.7, 3.1.3.97), encoded by Klebsiella_oxytoca_MGH88__.RAST.CDS.2231.
- ATP + Cytidine → ADP + CMP + H+ in the cytoplasm. ATPcytidine 5-Phosphotransferase (EC 2.7.1.213, 2.7.1.48), encoded by Klebsiella_oxytoca_MGH88__.RAST.CDS.5452.
- Cytidine + GTP → CMP + GDP + H+ in the cytoplasm. cytidine kinase (GTP) (EC 2.7.1.213, 2.7.1.48), encoded by Klebsiella_oxytoca_MGH88__.RAST.CDS.5452.
- ATP + CMP ⇌ ADP + CDP in the cytoplasm. Cytidylate Kinase (CMP) (EC 2.7.4.14, 2.7.4.25), encoded by Klebsiella_oxytoca_MGH88__.RAST.CDS.3761.
- ATP + CDP ⇌ ADP + CTP in the cytoplasm. Nucleoside-Diphosphate Kinase (ATP:CDP) (EC 2.7.4.6), encoded by Klebsiella_oxytoca_MGH88__.RAST.CDS.318.
- CTP + H2O + H+ → Ammonium + UTP in the cytoplasm. dCTP deaminase (EC 3.5.4.13), encoded by Klebsiella_oxytoca_MGH88__.RAST.CDS.5451.
- ATP + Ammonium + UTP → ADP + CTP + 2 H+ + phosphate in the cytoplasm. CTP Synthase (NH3) (EC 6.3.4.2), encoded by Klebsiella_oxytoca_MGH88__.RAST.CDS.605 or Klebsiella_oxytoca_MGH88__.RAST.CDS.4050.
- CTP + Reduced thioredoxin → dCTP + H2O + Oxidized thioredoxin in the cytoplasm. ribonucleoside-triphosphate reductase (CTP) (EC 1.17.4.2), encoded by Klebsiella_oxytoca_MGH88__.RAST.CDS.2268.
- dCTP + H2O + H+ → dUTP + Ammonium in the cytoplasm. dCTP deaminase (EC 3.5.4.13), encoded by Klebsiella_oxytoca_MGH88__.RAST.CDS.5451.
- ATP + dUDP ⇌ ADP + dUTP in the cytoplasm. Nucleoside-Diphosphate Kinase (ATP:dUDP) (EC 2.7.4.6), encoded by Klebsiella_oxytoca_MGH88__.RAST.CDS.318.
- ATP + dCDP ⇌ ADP + dCTP in the cytoplasm. Nucleoside-Diphosphate Kinase (ATP:dCDP) (EC 2.7.4.6), encoded by Klebsiella_oxytoca_MGH88__.RAST.CDS.318.
- Cytidine + UTP → CMP + H+ + UDP in the cytoplasm. UTPcytidine 5-phosphotransferase (EC 2.7.1.48), encoded by Klebsiella_oxytoca_MGH88__.RAST.CDS.5452.
- ATP + UDP ⇌ ADP + UTP in the cytoplasm. Nucleoside-Diphosphate Kinase (ATP:UDP) (EC 2.7.4.6), encoded by Klebsiella_oxytoca_MGH88__.RAST.CDS.318.
- Reduced thioredoxin + UTP → dUTP + H2O + Oxidized thioredoxin in the cytoplasm. ribonucleoside-triphosphate reductase (UTP) (EC 1.17.4.2), encoded by Klebsiella_oxytoca_MGH88__.RAST.CDS.2268.
- CDP + Reduced thioredoxin → dCDP + H2O + Oxidized thioredoxin in the cytoplasm. Ribonucleoside-Diphosphate Reductase (CDP) (EC 1.17.4.1), encoded by Klebsiella_oxytoca_MGH88__.RAST.CDS.20 or (Klebsiella_oxytoca_MGH88__.RAST.CDS.460 and Klebsiella_oxytoca_MGH88__.RAST.CDS.459 and Klebsiella_oxytoca_MGH88__.RAST.CDS.458) or Klebsiella_oxytoca_MGH88__.RAST.CDS.19.
- ATP + dCMP ⇌ ADP + dCDP in the cytoplasm. Cytidylate Kinase (dCMP) (EC 2.7.4.13, 2.7.4.14, 2.7.4.25), encoded by Klebsiella_oxytoca_MGH88__.RAST.CDS.3761.
- ATP + dGMP ⇌ ADP + dGDP in the cytoplasm. Deoxyguanylate Kinase (dGMP:ATP) (EC 2.7.4.12, 2.7.4.13, 2.7.4.8), encoded by Klebsiella_oxytoca_MGH88__.RAST.CDS.2122 or Klebsiella_oxytoca_MGH88__.RAST.CDS.1606.
- ATP + dGDP ⇌ ADP + dGTP in the cytoplasm. Nucleoside-Diphosphate Kinase (ATP:dGDP) (EC 2.7.4.6), encoded by Klebsiella_oxytoca_MGH88__.RAST.CDS.318.
- dGTP + H2O → Deoxyguanosine + triphosphate(5-) in the cytoplasm. Nucleoside triphosphate tripolyhydrolase (EC 3.1.5.1), encoded by Klebsiella_oxytoca_MGH88__.RAST.CDS.2732.
- AMP + triphosphate(5-) ⇌ ADP + Diphosphate in the cytoplasm. adenylate kinase (Inorganic triphosphate) (EC 2.7.4.3), encoded by Klebsiella_oxytoca_MGH88__.RAST.CDS.3095.
- ATP + Deoxyuridine → ADP + dUMP + H+ in the cytoplasm. Deoxyuridine Kinase (ATP:Deoxyuridine) (EC 2.7.1.145, 2.7.1.21), encoded by Klebsiella_oxytoca_MGH88__.RAST.CDS.5078.
- dUMP + 5,10-Methylenetetrahydrofolate → 7,8-Dihydrofolate + dTMP in the cytoplasm. Thymidylate Synthase (EC 2.1.1.45), encoded by Klebsiella_oxytoca_MGH88__.RAST.CDS.699.
- ATP + dTMP → ADP + dTDP in the cytoplasm. DTMP Kinase (EC 2.7.4.12, 2.7.4.13, 2.7.4.9), encoded by Klebsiella_oxytoca_MGH88__.RAST.CDS.3979.
- ATP + dTDP ⇌ ADP + dTTP in the cytoplasm. Nucleoside-Diphosphate Kinase (ATP:dTDP) (EC 2.7.4.6), encoded by Klebsiella_oxytoca_MGH88__.RAST.CDS.318.
- Deoxyuridine + phosphate ⇌ 2-Deoxy-D-ribose 1-phosphate + uracil in the cytoplasm. Deoxyuridine Phosphorylase (EC 2.4.2.1, 2.4.2.2, 2.4.2.3, 2.4.2.4), encoded by Klebsiella_oxytoca_MGH88__.RAST.CDS.2500 or Klebsiella_oxytoca_MGH88__.RAST.CDS.4049 or Klebsiella_oxytoca_MGH88__.RAST.CDS.3146.
- Guanosine 3-diphosphate 5-triphosphate + H2O → H+ + phosphate + Guanosine 3,5-bis(diphosphate) in the cytoplasm. guanosine-5-triphosphate,3-diphosphate diphosphatase (EC 3.6.1.40), encoded by Klebsiella_oxytoca_MGH88__.RAST.CDS.1910.
- H2O + Guanosine 3,5-bis(diphosphate) → GDP + Diphosphate in the cytoplasm. guanosine-3,5-bis(diphosphate) 3-diphosphatase (EC 3.1.7.2), encoded by Klebsiella_oxytoca_MGH88__.RAST.CDS.1608.
- H2O + Inosine → Hypoxanthine + D-ribose in the cytoplasm. Inosine hydrolase (EC 3.2.2.8), encoded by Klebsiella_oxytoca_MGH88__.RAST.CDS.2558 or Klebsiella_oxytoca_MGH88__.RAST.CDS.4400.
- ATP + GDP ⇌ ADP + GTP in the cytoplasm. Nucleoside-Diphosphate Kinase (ATP:GDP) (EC 2.7.4.6), encoded by Klebsiella_oxytoca_MGH88__.RAST.CDS.318.
- dAMP(2-) + H2O → 2-deoxyadenosine + phosphate in the cytoplasm. 5-Nucleotidase (dAMP) (EC 3.1.3.5, 3.1.3.89), encoded by Klebsiella_oxytoca_MGH88__.RAST.CDS.3100 or Klebsiella_oxytoca_MGH88__.RAST.CDS.1858.
- 2-deoxyadenosine + H2O + H+ → Deoxyinosine + Ammonium in the cytoplasm. Deoxyadenosine Deaminase (EC 3.5.4.4), encoded by Klebsiella_oxytoca_MGH88__.RAST.CDS.4863.
- AMP + H2O → Adenosine + phosphate in the cytoplasm. 5-Nucleotidase (AMP) (EC 3.1.3.5), encoded by Klebsiella_oxytoca_MGH88__.RAST.CDS.3100 or Klebsiella_oxytoca_MGH88__.RAST.CDS.1858.
- dGMP + H2O → Deoxyguanosine + phosphate in the cytoplasm. 5-Nucleotidase (dGMP) (EC 3.1.3.5, 3.1.3.89), encoded by Klebsiella_oxytoca_MGH88__.RAST.CDS.3100 or Klebsiella_oxytoca_MGH88__.RAST.CDS.1858.
- ADP + Reduced thioredoxin → dADP + H2O + Oxidized thioredoxin in the cytoplasm. Ribonucleoside-Diphosphate Reductase (ADP) (EC 1.17.4.1), encoded by Klebsiella_oxytoca_MGH88__.RAST.CDS.20 or (Klebsiella_oxytoca_MGH88__.RAST.CDS.459 and Klebsiella_oxytoca_MGH88__.RAST.CDS.460 and Klebsiella_oxytoca_MGH88__.RAST.CDS.458) or Klebsiella_oxytoca_MGH88__.RAST.CDS.19.
- dATP + GMP ⇌ dADP + GDP in the cytoplasm. guanylate kinase (GMPdATP) (EC 2.7.4.8), encoded by Klebsiella_oxytoca_MGH88__.RAST.CDS.1606 or Klebsiella_oxytoca_MGH88__.RAST.CDS.2122.
- ATP + dADP ⇌ ADP + dATP in the cytoplasm. Nucleoside-Diphosphate Kinase (ATP:dADP) (EC 2.7.4.6), encoded by Klebsiella_oxytoca_MGH88__.RAST.CDS.318.
- ATP + dAMP(2-) ⇌ ADP + dADP in the cytoplasm. ATP:AMP Phosphotransferase Ec:2.7.4.11, encoded by Klebsiella_oxytoca_MGH88__.RAST.CDS.3095.
- GDP + Reduced thioredoxin → dGDP + H2O + Oxidized thioredoxin in the cytoplasm. Ribonucleoside-Diphosphate Reductase (GDP) (EC 1.17.4.1), encoded by Klebsiella_oxytoca_MGH88__.RAST.CDS.20 or (Klebsiella_oxytoca_MGH88__.RAST.CDS.460 and Klebsiella_oxytoca_MGH88__.RAST.CDS.459 and Klebsiella_oxytoca_MGH88__.RAST.CDS.458) or Klebsiella_oxytoca_MGH88__.RAST.CDS.19.
- Reduced thioredoxin + UDP → dUDP + H2O + Oxidized thioredoxin in the cytoplasm. Ribonucleoside-Diphosphate Reductase (UDP) (EC 1.17.4.1), encoded by Klebsiella_oxytoca_MGH88__.RAST.CDS.20 or (Klebsiella_oxytoca_MGH88__.RAST.CDS.458 and Klebsiella_oxytoca_MGH88__.RAST.CDS.459 and Klebsiella_oxytoca_MGH88__.RAST.CDS.460) or Klebsiella_oxytoca_MGH88__.RAST.CDS.19.
- ATP + Reduced thioredoxin → dATP + H2O + Oxidized thioredoxin in the cytoplasm. ribonucleoside-triphosphate reductase (ATP) (EC 1.17.4.2), encoded by Klebsiella_oxytoca_MGH88__.RAST.CDS.2268.
- GTP + Reduced thioredoxin → dGTP + H2O + Oxidized thioredoxin in the cytoplasm. ribonucleoside-triphosphate reductase (GTP) (EC 1.17.4.2), encoded by Klebsiella_oxytoca_MGH88__.RAST.CDS.2268.
- ATP + H+ + sulfate → 5-adenylyl sulfate(2-) + Diphosphate in the cytoplasm. Sulfate Adenylyltransferase (EC 2.7.7.4), encoded by Klebsiella_oxytoca_MGH88__.RAST.CDS.587 or Klebsiella_oxytoca_MGH88__.RAST.CDS.586.
- 5-adenylyl sulfate(2-) + ATP → ADP + H+ + Phosphoadenosine phosphosulfate in the cytoplasm. Adenylyl-Sulfate Kinase (EC 2.7.1.25), encoded by Klebsiella_oxytoca_MGH88__.RAST.CDS.585.
- ATP + Thymidine → ADP + dTMP + H+ in the cytoplasm. Thymidine Kinase (ATP:Thymidine) (EC 2.7.1.145, 2.7.1.21), encoded by Klebsiella_oxytoca_MGH88__.RAST.CDS.5078.
- L-aspartate + GTP + IMP → N6-(1,2-Dicarboxyethyl)-AMP + GDP + 2 H+ + phosphate in the cytoplasm. Adenylosuccinate Synthase (EC 6.3.4.4), encoded by Klebsiella_oxytoca_MGH88__.RAST.CDS.2189.
- Cytidine + ITP(3-) → CMP + H+ + IDP(3-) in the cytoplasm. ITPcytidine 5-phosphotransferase (EC 2.7.4.14), encoded by Klebsiella_oxytoca_MGH88__.RAST.CDS.3761.
- ATP + IDP(3-) ⇌ ADP + ITP(3-) in the cytoplasm. Nucleoside-Diphosphate Kinase (ATP:IDP) (EC 2.7.4.6), encoded by Klebsiella_oxytoca_MGH88__.RAST.CDS.318.
- ATP + GMP ⇌ ADP + GDP in the cytoplasm. Guanylate Kinase (GMP:ATP) (EC 2.7.4.8), encoded by Klebsiella_oxytoca_MGH88__.RAST.CDS.1606 or Klebsiella_oxytoca_MGH88__.RAST.CDS.2122.
- GMP + 2 H+ + NADPH → IMP + NADP+ + Ammonium in the cytoplasm. GMP Reductase (EC 1.7.1.7), encoded by Klebsiella_oxytoca_MGH88__.RAST.CDS.2653.
- H2O + IMP + NAD+ → H+ + NADH + Xanthosine 5-phosphate in the cytoplasm. IMP Dehydrogenase (EC 1.1.1.205), encoded by Klebsiella_oxytoca_MGH88__.RAST.CDS.303.
- ATP + L-glutamine + H2O + Xanthosine 5-phosphate → AMP + L-glutamate + GMP + 2 H+ + Diphosphate in the cytoplasm. GMP Synthase (EC 6.3.5.2), encoded by Klebsiella_oxytoca_MGH88__.RAST.CDS.302.
- GMP + H2O → Guanosine + phosphate in the cytoplasm. 5-Nucleotidase (GMP) (EC 3.1.3.5), encoded by Klebsiella_oxytoca_MGH88__.RAST.CDS.1858 or Klebsiella_oxytoca_MGH88__.RAST.CDS.3100.
- Guanosine + H2O → Guanine + D-ribose in the cytoplasm. Guanosine ribohydrolase (EC 3.2.2.1), encoded by Klebsiella_oxytoca_MGH88__.RAST.CDS.2558 or Klebsiella_oxytoca_MGH88__.RAST.CDS.4400.
- ATP + Guanosine → ADP + GMP + H+ in the cytoplasm. guanosine kinase (EC 2.7.1.73), encoded by Klebsiella_oxytoca_MGH88__.RAST.CDS.3097.
- H2O + Xanthosine 5-phosphate → phosphate + xanthosine in the cytoplasm. 5-Nucleotidase (XMP) (EC 3.1.3.5), encoded by Klebsiella_oxytoca_MGH88__.RAST.CDS.3100 or Klebsiella_oxytoca_MGH88__.RAST.CDS.1858.
- H2O + xanthosine → D-ribose + Xanthine in the cytoplasm. Xanthosine hydrolase (EC 3.2.2.8), encoded by Klebsiella_oxytoca_MGH88__.RAST.CDS.2558 or Klebsiella_oxytoca_MGH88__.RAST.CDS.4400.

Genes: Klebsiella_oxytoca_MGH88__.RAST.CDS.2229, Klebsiella_oxytoca_MGH88__.RAST.CDS.5501, Klebsiella_oxytoca_MGH88__.RAST.CDS.3095, Klebsiella_oxytoca_MGH88__.RAST.CDS.1031, Klebsiella_oxytoca_MGH88__.RAST.CDS.1932, Klebsiella_oxytoca_MGH88__.RAST.CDS.1645, Klebsiella_oxytoca_MGH88__.RAST.CDS.1019, Klebsiella_oxytoca_MGH88__.RAST.CDS.585, Klebsiella_oxytoca_MGH88__.RAST.CDS.2189, Klebsiella_oxytoca_MGH88__.RAST.CDS.5338, Klebsiella_oxytoca_MGH88__.RAST.CDS.2586, Klebsiella_oxytoca_MGH88__.RAST.CDS.2231, Klebsiella_oxytoca_MGH88__.RAST.CDS.605, Klebsiella_oxytoca_MGH88__.RAST.CDS.4050, Klebsiella_oxytoca_MGH88__.RAST.CDS.5452, Klebsiella_oxytoca_MGH88__.RAST.CDS.3761, Klebsiella_oxytoca_MGH88__.RAST.CDS.4863, Klebsiella_oxytoca_MGH88__.RAST.CDS.5451, Klebsiella_oxytoca_MGH88__.RAST.CDS.2122, Klebsiella_oxytoca_MGH88__.RAST.CDS.1606, Klebsiella_oxytoca_MGH88__.RAST.CDS.3979, Klebsiella_oxytoca_MGH88__.RAST.CDS.5078, Klebsiella_oxytoca_MGH88__.RAST.CDS.2500, Klebsiella_oxytoca_MGH88__.RAST.CDS.4049, Klebsiella_oxytoca_MGH88__.RAST.CDS.3146, Klebsiella_oxytoca_MGH88__.RAST.CDS.2653, Klebsiella_oxytoca_MGH88__.RAST.CDS.302, Klebsiella_oxytoca_MGH88__.RAST.CDS.2558, Klebsiella_oxytoca_MGH88__.RAST.CDS.4400, Klebsiella_oxytoca_MGH88__.RAST.CDS.3097, Klebsiella_oxytoca_MGH88__.RAST.CDS.1910, Klebsiella_oxytoca_MGH88__.RAST.CDS.5136, Klebsiella_oxytoca_MGH88__.RAST.CDS.5135, Klebsiella_oxytoca_MGH88__.RAST.CDS.303, Klebsiella_oxytoca_MGH88__.RAST.CDS.318, Klebsiella_oxytoca_MGH88__.RAST.CDS.3100, Klebsiella_oxytoca_MGH88__.RAST.CDS.1858, Klebsiella_oxytoca_MGH88__.RAST.CDS.2732, Klebsiella_oxytoca_MGH88__.RAST.CDS.1608, Klebsiella_oxytoca_MGH88__.RAST.CDS.152, Klebsiella_oxytoca_MGH88__.RAST.CDS.20, Klebsiella_oxytoca_MGH88__.RAST.CDS.459, Klebsiella_oxytoca_MGH88__.RAST.CDS.460, Klebsiella_oxytoca_MGH88__.RAST.CDS.458, Klebsiella_oxytoca_MGH88__.RAST.CDS.19, Klebsiella_oxytoca_MGH88__.RAST.CDS.2268, Klebsiella_oxytoca_MGH88__.RAST.CDS.587, Klebsiella_oxytoca_MGH88__.RAST.CDS.586, Klebsiella_oxytoca_MGH88__.RAST.CDS.699